MapMan bin: Carbohydrate metabolism > gluconeogenesis > pyruvate orthophosphate dikinase activity > pyruvate orthophosphate dikinase
Species: Marchantia polymorpha
Database: MapMan bin assignment (MapMan store resource 538)
Identifier: 3.10.2.1
Parent bin: Carbohydrate metabolism > gluconeogenesis > pyruvate orthophosphate dikinase activity

Genes assigned to this bin (1):
- mapoly0009s0124
